A KEGG organism pathway
Organism: Otolemur garnettii (small-eared galago) (Eukaryotes > Animals > Mammals > Primates)
Projected from a reference pathway through KEGG orthologs, so not all of it need apply to this organism.

[Genes]
- DAG1 (100956236): dystroglycan [K06265]
- TFRC (100965409): transferrin receptor protein 1 [K06503]
- LAMP1 (100947824): lysosome-associated membrane glycoprotein 1 [K06528]
- LAMP2 (100948010): lysosome-associated membrane glycoprotein 2 isoform X1 [K06528]
- 100942173: CD209 antigen-like protein 2 [K06563]
- 100966443: CD209 antigen-like [K06563]
- NRP2 (100958880): neuropilin-2 [K06819]
- MYH14 (100942664): myosin-14 isoform X2 [K10352]
- MYH10 (100952189): myosin-10 isoform X2 [K10352]
- MYH11 (100959225): myosin-11 isoform X2 [K10352]
- MYH9 (100963041): myosin-9 [K10352]
- PCDH1 (100942342): protocadherin-1 isoform X1 [K16498]
- PCDH11X (100954148): LOW QUALITY PROTEIN: protocadherin-11 X-linked [K16498]
- PCDH20 (100960680): protocadherin-20 [K16498]
- PCDH9 (100961218): protocadherin-9 isoform X1 [K16498]
- PCDH7 (100961266): protocadherin-7 [K16498]

This pathway is Virion - Lassa virus and SFTS virus - Otolemur garnettii (small-eared galago).
KEGG pathway oga03273
Class: Genetic Information Processing > Information processing in viruses
